L-methionine biosynthesis via salvage pathway in Corallococcus terminator

Class: Amino-acid biosynthesis. Proteins placed by automatic annotation (unreviewed entries).

Sub-pathway: S-methyl-5-thio-alpha-D-ribose 1-phosphate from S-methyl-5'-thioadenosine (phosphorylase route)
Step 1 of 1: S-methyl-5'-thioadenosine phosphorylase (EC 2.4.2.28). Genes: mtnP (D7V88_18940, A0A3A8J1K2)
  S-methyl-5'-thioadenosine + phosphate = 5-(methylsulfanyl)-alpha-D-ribose 1-phosphate + adenine [RHEA:11852]

Sub-pathway: L-methionine from S-methyl-5-thio-alpha-D-ribose 1-phosphate
Step 1 of 6: S-methyl-5-thioribose-1-phosphate isomerase (EC 5.3.1.23). Genes: mtnA (D7V88_18935, A0A3A8ITI4)
  5-(methylsulfanyl)-alpha-D-ribose 1-phosphate = 5-(methylsulfanyl)-D-ribulose 1-phosphate [RHEA:19989]
Step 2 of 6: methylthioribulose 1-phosphate dehydratase (EC 4.2.1.109). Genes: mtnB (D7V88_18955, A0A3A8IQV6)
  5-(methylsulfanyl)-D-ribulose 1-phosphate = 5-methylsulfanyl-2,3-dioxopentyl phosphate + H2O [RHEA:15549]
Step 3 of 6: acireductone synthase (EC 3.1.3.77). Genes: mtnC (D7V88_18945, A0A3A8IR43)
  5-methylsulfanyl-2,3-dioxopentyl phosphate + H2O = 1,2-dihydroxy-5-(methylsulfanyl)pent-1-en-3-one + phosphate [RHEA:21700]
Step 5 of 6: acireductone dioxygenase (Ni(2+)-requiring) (EC 1.13.11.53); acireductone dioxygenase (Fe(2+)-requiring) (EC 1.13.11.54). Genes: mtnD (D7V88_18950, A0A3A8IT40)
  1,2-dihydroxy-5-(methylsulfanyl)pent-1-en-3-one + O2 = 3-(methylsulfanyl)propanoate + CO + formate + 2 H(+) [RHEA:14161]
  1,2-dihydroxy-5-(methylsulfanyl)pent-1-en-3-one + O2 = 4-methylsulfanyl-2-oxobutanoate + formate + 2 H(+) [RHEA:24504]
